Lysine biosynthesis - Microbacterium suwonense
KEGG pathway msuw00300
Organism: Microbacterium suwonense (Prokaryotes > Bacteria > Actinomycetota > Microbacterium)
Derived from the reference map by orthology, which does not show that the pathway is active here.
Class: Metabolism > Amino acid metabolism

Lysine biosynthesis, succinyl-DAP pathway, aspartate => lysine (module M00016, complete in this genome):
Step 1: L-Aspartate => 4-Phospho-L-aspartate. ATP + L-Aspartate <=> ADP + 4-Phospho-L-aspartate (R00480, EC 2.7.2.4). Catalysed by aspartate kinase: GCM10025863_00830.
Step 2: 4-Phospho-L-aspartate => L-Aspartate 4-semialdehyde. L-Aspartate 4-semialdehyde + Orthophosphate + NADP+ <=> 4-Phospho-L-aspartate + NADPH + H+ (R02291, EC 1.2.1.11). Catalysed by aspartate-semialdehyde dehydrogenase: asd (GCM10025863_00860).
Step 3: L-Aspartate 4-semialdehyde => (2S,4S)-4-Hydroxy-2,3,4,5-tetrahydrodipicolinate. L-Aspartate 4-semialdehyde + Pyruvate <=> (2S,4S)-4-Hydroxy-2,3,4,5-tetrahydrodipicolinate + H2O (R10147, EC 4.3.3.7). Catalysed by 4-hydroxy-tetrahydrodipicolinate synthase: dapA (GCM10025863_11750).
Step 4: (2S,4S)-4-Hydroxy-2,3,4,5-tetrahydrodipicolinate => 2,3,4,5-Tetrahydrodipicolinate. 2,3,4,5-Tetrahydrodipicolinate + NAD+ + H2O <=> (2S,4S)-4-Hydroxy-2,3,4,5-tetrahydrodipicolinate + NADH + H+ (R04198, EC 1.17.1.8). Catalysed by 4-hydroxy-tetrahydrodipicolinate reductase: dapB (GCM10025863_11870). Alternatively: 2,3,4,5-Tetrahydrodipicolinate + NADP+ + H2O <=> (2S,4S)-4-Hydroxy-2,3,4,5-tetrahydrodipicolinate + NADPH + H+ (R04199, EC 1.17.1.8). Catalysed by 4-hydroxy-tetrahydrodipicolinate reductase: dapB.
Step 5: 2,3,4,5-Tetrahydrodipicolinate => N-Succinyl-2-L-amino-6-oxoheptanedioate. Succinyl-CoA + 2,3,4,5-Tetrahydrodipicolinate + H2O <=> CoA + N-Succinyl-2-L-amino-6-oxoheptanedioate (R04365, EC 2.3.1.117). Catalysed by 2,3,4,5-tetrahydropyridine-2,6-dicarboxylate N-succinyltransferase: dapD (GCM10025863_14760).
Step 6: N-Succinyl-2-L-amino-6-oxoheptanedioate <=> N-Succinyl-LL-2,6-diaminoheptanedioate. N-Succinyl-LL-2,6-diaminoheptanedioate + 2-Oxoglutarate <=> N-Succinyl-2-L-amino-6-oxoheptanedioate + L-Glutamate (R04475, EC 2.6.1.17). Catalysed by acetylornithine/N-succinyldiaminopimelate aminotransferase: argD (GCM10025863_04320); N-succinyldiaminopimelate aminotransferase: GCM10025863_14360.
Step 7: N-Succinyl-LL-2,6-diaminoheptanedioate => LL-2,6-Diaminoheptanedioate. N-Succinyl-LL-2,6-diaminoheptanedioate + H2O <=> Succinate + LL-2,6-Diaminoheptanedioate (R02734, EC 3.5.1.18). Catalysed by succinyl-diaminopimelate desuccinylase: GCM10025863_14750.
Step 8: LL-2,6-Diaminoheptanedioate <=> meso-2,6-Diaminoheptanedioate (R02735, EC 5.1.1.7). Catalysed by diaminopimelate epimerase: dapF (GCM10025863_11610).
Step 9: meso-2,6-Diaminoheptanedioate => L-Lysine. meso-2,6-Diaminoheptanedioate <=> L-Lysine + CO2 (R00451, EC 4.1.1.20). Catalysed by diaminopimelate decarboxylase: lysA (GCM10025863_12790).

Further reactions:
- L-2-Amino-6-oxoheptanedioate <=> meso-2,6-Diaminoheptanedioate. meso-2,6-Diaminoheptanedioate + NADP+ + H2O <=> L-2-Amino-6-oxoheptanedioate + Ammonia + NADPH + H+ (R02755, EC 1.4.1.16). Catalysed by diaminopimelate dehydrogenase: GCM10025863_06920.
- meso-2,6-Diaminoheptanedioate => UDP-N-acetylmuramoyl-L-alanyl-gamma-D-glutamyl-meso-2,6-diaminopimelate. ATP + UDP-N-acetylmuramoyl-L-alanyl-D-glutamate + meso-2,6-Diaminoheptanedioate <=> ADP + Orthophosphate + UDP-N-acetylmuramoyl-L-alanyl-gamma-D-glutamyl-meso-2,6-diaminopimelate (R02788, EC 6.3.2.13). Catalysed by UDP-N-acetylmuramoyl-L-alanyl-D-glutamate--2,6-diaminopimelate ligase: murE (GCM10025863_12460).
- UDP-N-acetylmuramoyl-L-alanyl-gamma-D-glutamyl-meso-2,6-diaminopimelate => UDP-N-acetylmuramoyl-L-alanyl-D-glutamyl-6-carboxy-L-lysyl-D-alanyl-D-alanine. ATP + UDP-N-acetylmuramoyl-L-alanyl-gamma-D-glutamyl-meso-2,6-diaminopimelate + D-Alanyl-D-alanine <=> ADP + Orthophosphate + UDP-N-acetylmuramoyl-L-alanyl-D-glutamyl-6-carboxy-L-lysyl-D-alanyl-D-alanine (R04617, EC 6.3.2.10). Catalysed by UDP-N-acetylmuramoyl-tripeptide--D-alanyl-D-alanine ligase: GCM10025863_05080.
- L-Homoserine <=> L-Aspartate 4-semialdehyde. L-Homoserine + NAD+ <=> L-Aspartate 4-semialdehyde + NADH + H+ (R01773, EC 1.1.1.3). Catalysed by homoserine dehydrogenase: thrA (GCM10025863_12780).
- L-Homoserine <=> L-Aspartate 4-semialdehyde. L-Homoserine + NADP+ <=> L-Aspartate 4-semialdehyde + NADPH + H+ (R01775, EC 1.1.1.3). Catalysed by homoserine dehydrogenase: thrA.

Modules complete in this genome:
- Lysine biosynthesis, DAP dehydrogenase pathway, aspartate => lysine (M00526)
- Lysine biosynthesis, succinyl-DAP pathway, aspartate => lysine (M00016)
